A KEGG organism pathway
Organism: Pseudomonas monsensis (Prokaryotes > Bacteria > other Gammaproteobacteria > Pseudomonas)
Projected from a reference pathway through KEGG orthologs, so not all of it need apply to this organism.

[Reaction sequence 1]
(1) D-Erythrose 4-phosphate <=> 4-Phospho-D-erythronate. D-Erythrose 4-phosphate + NAD+ + H2O <=> 4-Phospho-D-erythronate + NADH + H+ (R01825, EC 1.2.1.72). Catalysed by D-erythrose 4-phosphate dehydrogenase: epd (HV782_027160).
(2) 4-Phospho-D-erythronate <=> 2-Oxo-3-hydroxy-4-phosphobutanoate. 4-Phospho-D-erythronate + NAD+ <=> 2-Oxo-3-hydroxy-4-phosphobutanoate + NADH + H+ (R04210, EC 1.1.1.290). Catalysed by erythronate-4-phosphate dehydrogenase: pdxB (HV782_019870).
(3) 2-Oxo-3-hydroxy-4-phosphobutanoate <=> O-Phospho-4-hydroxy-L-threonine. O-Phospho-4-hydroxy-L-threonine + 2-Oxoglutarate <=> 2-Oxo-3-hydroxy-4-phosphobutanoate + L-Glutamate (R05085, EC 2.6.1.52). Catalysed by phosphoserine aminotransferase: serC (HV782_020820).
(4) O-Phospho-4-hydroxy-L-threonine => 2-Amino-3-oxo-4-phosphonooxybutyrate. O-Phospho-4-hydroxy-L-threonine + NAD+ <=> 2-Amino-3-oxo-4-phosphonooxybutyrate + NADH + H+ (R05681, EC 1.1.1.262). Catalysed by 4-hydroxythreonine-4-phosphate dehydrogenase: pdxA (HV782_026520).
(5) 2-Amino-3-oxo-4-phosphonooxybutyrate => 3-Amino-2-oxopropyl phosphate. 2-Amino-3-oxo-4-phosphonooxybutyrate <=> 3-Amino-2-oxopropyl phosphate + CO2 (R07406, EC 1.1.1.262). Catalysed by 4-hydroxythreonine-4-phosphate dehydrogenase: pdxA.
(6) 3-Amino-2-oxopropyl phosphate => Pyridoxine phosphate. 3-Amino-2-oxopropyl phosphate + 1-Deoxy-D-xylulose 5-phosphate <=> Pyridoxine phosphate + Orthophosphate + 2 H2O (R05838, EC 2.6.99.2). Catalysed by pyridoxine 5-phosphate synthase: pdxJ (HV782_006045).
(7) Pyridoxine phosphate => Pyridoxal phosphate. Pyridoxine phosphate + Oxygen <=> Hydrogen peroxide + Pyridoxal phosphate (R00278, EC 1.4.3.5). Catalysed by pyridoxamine 5'-phosphate oxidase: pdxH (HV782_007205).

[Further reactions]
- O-Phospho-4-hydroxy-L-threonine => 4-Hydroxy-L-threonine. O-Phospho-4-hydroxy-L-threonine + H2O <=> 4-Hydroxy-L-threonine + Orthophosphate (R05086, EC 4.2.3.1). Catalysed by threonine synthase: thrC (HV782_006215).
- Pyridoxal => Pyridoxal phosphate. ATP + Pyridoxal <=> ADP + Pyridoxal phosphate (R00174, EC 2.7.1.35). Catalysed by pyridoxine kinase: pdxY (HV782_000730).
- Pyridoxine <=> Pyridoxal. Pyridoxine + Oxygen <=> Pyridoxal + Hydrogen peroxide (R01711, EC 1.4.3.5). Catalysed by pyridoxamine 5'-phosphate oxidase: pdxH.
- Pyridoxine => Pyridoxine phosphate. ATP + Pyridoxine <=> ADP + Pyridoxine phosphate (R01909, EC 2.7.1.35). Catalysed by pyridoxine kinase: pdxY.
- Pyridoxamine phosphate => Pyridoxal phosphate. Pyridoxamine phosphate + H2O + Oxygen <=> Pyridoxal phosphate + Ammonia + Hydrogen peroxide (R00277, EC 1.4.3.5). Catalysed by pyridoxamine 5'-phosphate oxidase: pdxH.
- Pyridoxamine <=> Pyridoxal. Pyridoxamine + H2O + Oxygen <=> Pyridoxal + Ammonia + Hydrogen peroxide (R01710, EC 1.4.3.5). Catalysed by pyridoxamine 5'-phosphate oxidase: pdxH.
- Pyridoxamine => Pyridoxamine phosphate. ATP + Pyridoxamine <=> ADP + Pyridoxamine phosphate (R02493, EC 2.7.1.35). Catalysed by pyridoxine kinase: pdxY.

[Compounds on the reference map, across all species]
Pyridoxal phosphate; L-Glutamine; D-Ribose 5-phosphate; D-Glyceraldehyde 3-phosphate; Succinate semialdehyde; Pyridoxal; Glycolaldehyde; D-Erythrose 4-phosphate; Pyridoxine; Pyridoxamine; Pyridoxine phosphate; Pyridoxamine phosphate; 4-Pyridoxate; 4-Pyridoxolactone; 2-(Acetamidomethylene)succinate; 3-Hydroxy-2-methylpyridine-5-carboxylate; 4-Phospho-D-erythronate; 2-(Hydroxymethyl)-4-oxobutanoate; 3-Hydroxy-2-methylpyridine-4,5-dicarboxylate; 2-(Hydroxymethyl)-3-(acetamidomethylene)succinate; 3-Hydroxy-4-hydroxymethyl-2-methylpyridine-5-carboxylate; 2-Methyl-3-hydroxy-5-formylpyridine-4-carboxylate; Isopyridoxal; 5-Pyridoxolactone; 2-Oxo-3-hydroxy-4-phosphobutanoate; O-Phospho-4-hydroxy-L-threonine; 4-Hydroxy-L-threonine; 2-Amino-3-oxo-4-phosphonooxybutyrate; 3-Amino-2-oxopropyl phosphate

Name of this pathway: Vitamin B6 metabolism - Pseudomonas monsensis
KEGG pathway pmoe00750
Class: Metabolism > Metabolism of cofactors and vitamins

[Modules complete in this genome]
- Pyridoxal phosphate biosynthesis, erythrose-4P => pyridoxal-P (M00124)

[Related pathways]
- Glycolysis / Gluconeogenesis; Pentose phosphate pathway; Glyoxylate and dicarboxylate metabolism; Butanoate metabolism; Thiamine metabolism
